Gut microbiome atlas model msp_0857: Aminoacyl-tRNA biosynthesis
Organism: unclassified Muribaculaceae (metagenomic species pangenome msp_0857)
18 reactions.
The model file names no subsystems; reactions are grouped by the subsystem or pathway that their identifiers have in BiGG, VMH, KEGG or MetaCyc, so a group may be only a fragment of its pathway.

1. L-Tyrosine:tRNA(Tyr) ligase (AMP-forming), EC 6.1.1.1
   ATP + H+ + L-Tyrosine + tRNA(Tyr) → PPi + AMP + L-Tyrosyl-tRNA(Tyr)  (cytosol)

2. L-Alanine:tRNA(Ala) ligase (AMP-forming), EC 6.1.1.7
   ATP + L-Alanine + H+ + tRNA(Ala) → PPi + AMP + L-Alanyl-tRNA  (cytosol)

3. L-Arginine:tRNA(Arg) ligase (AMP-forming), EC 6.1.1.19
   ATP + L-Arginine + H+ + tRNA(Arg) → PPi + AMP + L-Arginyl-tRNA  (cytosol)

4. L-Asparagine:tRNA(Asn) ligase (AMP-forming), EC 6.1.1.22
   ATP + H+ + L-Asparagine + tRNA(Asn) → PPi + AMP + Asn-tRNA(Asn)  (cytosol)

5. L-Cysteine:tRNA(Cys) ligase (AMP-forming), EC 6.1.1.16
   ATP + H+ + L-Cysteine + tRNA(Cys) → PPi + AMP + L-Cysteinyl-tRNA(Cys)  (cytosol)

6. L-Glutamine:tRNA(Gln) ligase (AMP-forming), EC 6.1.1.18
   ATP + L-Glutamine + H+ + tRNA(Gln) → PPi + AMP + Gln-tRNA(Gln)  (cytosol)

7. Glycine:tRNA(Gly) ligase (AMP-forming), EC 6.1.1.14
   ATP + Glycine + H+ + tRNA(Gly) → PPi + AMP + Glycyl-tRNA(Gly)  (cytosol)

8. L-Histidine:tRNA(His) ligase (AMP-forming), EC 6.1.1.21
   ATP + H+ + L-Histidine + tRNA(His) → PPi + AMP + L-Histidyl-tRNA(His)  (cytosol)

9. L-Isoleucine:tRNA(Ile) ligase (AMP-forming), EC 6.1.1.5
   ATP + H+ + L-Isoleucine + tRNA(Ile) → PPi + AMP + L-Isoleucyl-tRNA(Ile)  (cytosol)

10. L-Leucine:tRNA(Leu) ligase (AMP-forming), EC 6.1.1.4
   ATP + H+ + L-Leucine + tRNA(Leu) → PPi + AMP + L-Leucyl-tRNA  (cytosol)

11. L-Methionine:tRNAMet ligase (AMP-forming), EC 6.1.1.10
   ATP + L-Methionine + H+ + tRNA(Met) → PPi + AMP + L-Methionyl-tRNA  (cytosol)

12. L-Phenylalanine:tRNA(Ala) ligase (AMP-forming), EC 6.1.1.20
   ATP + L-Phenylalanine + H+ + tRNA(Phe) → PPi + AMP + L-Phenylalanyl-tRNA(Phe)  (cytosol)

13. L-Proline:tRNA(Pro) ligase (AMP-forming), EC 6.1.1.15
   ATP + H+ + L-Proline + tRNA(Pro) → PPi + AMP + L-Prolyl-tRNA(Pro)  (cytosol)

14. L-Serine:tRNA(Ser) ligase (AMP-forming), EC 6.1.1.11
   ATP + L-Serine + tRNA(Ser) → PPi + AMP + L-Seryl-tRNA(Ser)  (cytosol)

15. L-Threonine:tRNA(Thr) ligase (AMP-forming), EC 6.1.1.3
   ATP + L-Threonine + tRNA(Thr) → PPi + AMP + L-Threonyl-tRNA(Thr)  (cytosol)

16. L-Tryptophan -tRNA(Trp) ligase (AMP-forming), EC 6.1.1.2
   ATP + L-Tryptophan + H+ + tRNA(Trp) → PPi + AMP + L-Tryptophanyl-tRNA(Trp)  (cytosol)

17. L-Valine:tRNAVal ligase (AMP-forming), EC 6.1.1.9
   ATP + H+ + L-Valine + tRNA(Val) → PPi + AMP + L-Valyl-tRNA(Val)  (cytosol)

18. L-Aspartate:tRNA(Asp) ligase (AMP-forming), EC 6.1.1.12, 6.1.1.23
   ATP + L-Aspartate + H+ + tRNA(Asp) → PPi + AMP + L-Aspartyl-tRNA(Asp)  (cytosol)